# Amino acid metabolism > glutamate group amino acid biosynthesis > glutamate-derived amino acids > ornithine > N-acetylglutamate kinase

Organism: Physcomitrium patens
Source: MapMan bin assignment (MapMan store resource 542)

Genes assigned to this bin (1):
- pp3c4_8600v3.1

Identifier: 4.1.1.1.2
Parent bin: Amino acid metabolism > glutamate group amino acid biosynthesis > glutamate-derived amino acids > ornithine
